# Cell cycle organisation > organelle division > plastid division > peptidoglycan system > peptidoglycan cross-linking

Organism: Carica papaya
Source: MapMan bin assignment (PLAZA 5.0)

Cell cycle organisation > organelle division > plastid division > peptidoglycan system > peptidoglycan cross-linking > bifunctional transglycosylase and transpeptidase (PBP) (1):
- Cpa.g.sc36.25

Identifier: 13.6.1.8.4
Parent bin: Cell cycle organisation > organelle division > plastid division > peptidoglycan system
Child terms with annotated genes: Cell cycle organisation > organelle division > plastid division > peptidoglycan system > peptidoglycan cross-linking > bifunctional transglycosylase and transpeptidase (PBP) (1)
